One subsystem of Path2Models BMID000000141072, a genome-scale metabolic model of Podospora anserina (strain S / ATCC MYA-4624 / DSM 980 / FGSC 10383): 2 reactions and 3 genes.
The model assigns no subsystems; reactions are grouped by the KEGG pathway of their KEGG reaction, so a group may be only a fragment of its pathway. Arrows are two-way because the pipeline did not curate directions.

1. pyruvate:pyruvate acetaldehydetransferase (decarboxylating), EC 2.2.1.6, 4.1.3.18
   H(+) + 2 pyruvate ⇌ CO(2) + 2-acetyllactate  (intracellular)
   Genes: PODANS_3_3200 [PODANSg6137] or PODANS_3_6450 [PODANSg6484]

2. (2R,3S)-3-methylmalate:NAD+ oxidoreductase, EC 1.1.1.85, 1.1.1.n5
   NADH(2-) + CO(2) + 2-oxobutanoate ⇌ D-erythro-3-methylmalate(2-) + NAD(+)  (intracellular)
   Genes: PODANS_7_8770 [PODANSg5277]

Subsystem: C5-Branched dibasic acid metabolism